Glycolysis / Gluconeogenesis - Deinococcus soli (ex Cha et al. 2016)
KEGG pathway dch00010
Organism: Deinococcus soli (ex Cha et al. 2016) (Prokaryotes > Bacteria > Deinococcota > Deinococcus)
Genes are placed on KEGG's reference pathway by orthology. The organism may not use every step.
Only part of this genome's gene assignments is listed here.
Class: Metabolism > Carbohydrate metabolism

Glycolysis (Embden-Meyerhof pathway), glucose => pyruvate (module M00001, complete in this genome)
1. alpha-D-Glucose => alpha-D-Glucose 6-phosphate. ATP + alpha-D-Glucose <=> ADP + alpha-D-Glucose 6-phosphate (R01786, EC 2.7.1.2). Catalysed by glucokinase: SY84_09675. Alternatively: Polyphosphate + alpha-D-Glucose <=> Polyphosphate + alpha-D-Glucose 6-phosphate (R02189, EC 2.7.1.63). Catalysed by polyphosphate glucokinase: SY84_00370.
2. alpha-D-Glucose 6-phosphate <=> D-Fructose 6-phosphate (R13199, EC 5.3.1.9). Catalysed by glucose-6-phosphate isomerase: pgi (SY84_13325).
3. D-Fructose 6-phosphate => D-Fructose 1,6-bisphosphate. ATP + D-Fructose 6-phosphate <=> ADP + D-Fructose 1,6-bisphosphate (R00756, EC 2.7.1.11). Catalysed by 6-phosphofructokinase 1: SY84_03385.
4. D-Fructose 1,6-bisphosphate <=> Glycerone phosphate + D-Glyceraldehyde 3-phosphate (R01068, EC 4.1.2.13). Catalysed by fructose-bisphosphate aldolase, class II: kbaY (SY84_10785).
5. Glycerone phosphate <=> D-Glyceraldehyde 3-phosphate. D-Glyceraldehyde 3-phosphate <=> Glycerone phosphate (R01015, EC 5.3.1.1). Catalysed by triosephosphate isomerase (TIM): SY84_01105.
6. D-Glyceraldehyde 3-phosphate <=> 3-Phospho-D-glyceroyl phosphate. D-Glyceraldehyde 3-phosphate + Orthophosphate + NAD+ <=> 3-Phospho-D-glyceroyl phosphate + NADH + H+ (R01061, EC 1.2.1.12). Catalysed by glyceraldehyde 3-phosphate dehydrogenase (phosphorylating): SY84_01090.
7. 3-Phospho-D-glyceroyl phosphate <=> 3-Phospho-D-glycerate. ATP + 3-Phospho-D-glycerate <=> ADP + 3-Phospho-D-glyceroyl phosphate (R01512, EC 2.7.2.3). Catalysed by phosphoglycerate kinase: pgk (SY84_01095).
8. 3-Phospho-D-glycerate <=> 2-Phospho-D-glycerate. 2-Phospho-D-glycerate <=> 3-Phospho-D-glycerate (R01518, EC 5.4.2.11, 5.4.2.12). Catalysed by 2,3-bisphosphoglycerate-dependent phosphoglycerate mutase: SY84_00620, SY84_10265, SY84_13420; 2,3-bisphosphoglycerate-dependent phosphoglycerate mutase: SY84_04905; 2,3-bisphosphoglycerate-independent phosphoglycerate mutase: SY84_10185.
9. 2-Phospho-D-glycerate <=> Phosphoenolpyruvate. 2-Phospho-D-glycerate <=> Phosphoenolpyruvate + H2O (R00658, EC 4.2.1.11). Catalysed by enolase 1/2/3: eno (SY84_09040).
10. Phosphoenolpyruvate => Pyruvate. ATP + Pyruvate <=> ADP + Phosphoenolpyruvate (R00200, EC 2.7.1.40). Catalysed by pyruvate kinase: SY84_09045.

Gluconeogenesis, oxaloacetate => fructose-6P (module M00003, complete in this genome)
1. Oxaloacetate => Phosphoenolpyruvate. ATP + Oxaloacetate <=> ADP + Phosphoenolpyruvate + CO2 (R00341, EC 4.1.1.49). Catalysed by phosphoenolpyruvate carboxykinase (ATP): SY84_01430.
2. Phosphoenolpyruvate <=> 2-Phospho-D-glycerate. Reaction R00658 (eno), as in step 9 of module M00001.
3. 2-Phospho-D-glycerate <=> 3-Phospho-D-glycerate. Reaction R01518 (SY84_00620, SY84_10265, SY84_13420, SY84_04905, SY84_10185), as in step 8 of module M00001.
4. 3-Phospho-D-glycerate <=> 3-Phospho-D-glyceroyl phosphate. Reaction R01512 (pgk), as in step 7 of module M00001.
5. 3-Phospho-D-glyceroyl phosphate <=> D-Glyceraldehyde 3-phosphate. Reaction R01061 (SY84_01090), as in step 6 of module M00001.
6. D-Glyceraldehyde 3-phosphate <=> Glycerone phosphate. Reaction R01015 (SY84_01105), as in step 5 of module M00001.
7. Glycerone phosphate + D-Glyceraldehyde 3-phosphate <=> D-Fructose 1,6-bisphosphate. Reaction R01068 (kbaY), as in step 4 of module M00001.
8. D-Fructose 1,6-bisphosphate => D-Fructose 6-phosphate. D-Fructose 1,6-bisphosphate + H2O <=> D-Fructose 6-phosphate + Orthophosphate (R00762, EC 3.1.3.11). Catalysed by fructose-1,6-bisphosphatase II: SY84_11875.

Pyruvate oxidation, pyruvate => acetyl-CoA (module M00307, complete in this genome)
1. Pyruvate + Thiamin diphosphate => 2-(alpha-Hydroxyethyl)thiamine diphosphate. Pyruvate + Thiamin diphosphate <=> 2-(alpha-Hydroxyethyl)thiamine diphosphate + CO2 (R00014, EC 1.2.4.1). Catalysed by pyruvate dehydrogenase E1 component subunit alpha: SY84_05485; pyruvate dehydrogenase E1 component subunit beta: SY84_05490; pyruvate dehydrogenase E1 component: SY84_11490.
2. 2-(alpha-Hydroxyethyl)thiamine diphosphate + Enzyme N6-(lipoyl)lysine <=> [Dihydrolipoyllysine-residue acetyltransferase] S-acetyldihydrolipoyllysine + Thiamin diphosphate (R03270, EC 1.2.4.1). Catalysed by pyruvate dehydrogenase E1 component subunit alpha: SY84_05485; pyruvate dehydrogenase E1 component subunit beta: SY84_05490; pyruvate dehydrogenase E1 component: SY84_11490.
3. [Dihydrolipoyllysine-residue acetyltransferase] S-acetyldihydrolipoyllysine <=> Acetyl-CoA + Enzyme N6-(dihydrolipoyl)lysine. Acetyl-CoA + Enzyme N6-(dihydrolipoyl)lysine <=> CoA + [Dihydrolipoyllysine-residue acetyltransferase] S-acetyldihydrolipoyllysine (R02569, EC 2.3.1.12). Catalysed by pyruvate dehydrogenase E2 component (dihydrolipoyllysine-residue acetyltransferase): SY84_11495.
  Alternative to steps 1-3: Pyruvate => Acetyl-CoA. Pyruvate + CoA + NAD+ <=> Acetyl-CoA + CO2 + NADH + H+ (R00209, EC 1.2.1.104). Catalysed by pyruvate dehydrogenase E1 component subunit alpha: SY84_05485; pyruvate dehydrogenase E1 component subunit beta: SY84_05490; pyruvate dehydrogenase E1 component: SY84_11490; dihydrolipoyl dehydrogenase: SY84_07945, SY84_08120; pyruvate dehydrogenase E2 component (dihydrolipoyllysine-residue acetyltransferase): SY84_11495.
4. Enzyme N6-(dihydrolipoyl)lysine <=> Enzyme N6-(lipoyl)lysine. Enzyme N6-(dihydrolipoyl)lysine + NAD+ <=> Enzyme N6-(lipoyl)lysine + NADH + H+ (R07618, EC 1.8.1.4). Catalysed by dihydrolipoyl dehydrogenase: SY84_07945, SY84_08120.

Further reactions
  alpha-D-Glucose <=> beta-D-Glucose (R01602, EC 5.1.3.3). Catalysed by aldose 1-epimerase: SY84_06890, SY84_10330.
  beta-D-Glucose => beta-D-Glucose 6-phosphate. ATP + beta-D-Glucose <=> ADP + beta-D-Glucose 6-phosphate (R01600, EC 2.7.1.2). Catalysed by glucokinase: SY84_09675.
  beta-D-Glucose => beta-D-Glucose 6-phosphate. Polyphosphate + beta-D-Glucose <=> Polyphosphate + beta-D-Glucose 6-phosphate (R02187, EC 2.7.1.63). Catalysed by polyphosphate glucokinase: SY84_00370.
  alpha-D-Glucose 6-phosphate <=> beta-D-Glucose 6-phosphate (R02739, EC 5.3.1.9). Catalysed by glucose-6-phosphate isomerase: pgi.
  alpha-D-Glucose 6-phosphate <=> beta-D-Fructose 6-phosphate (R02740, EC 5.3.1.9). Catalysed by glucose-6-phosphate isomerase: pgi.
  Pyruvate <=> Phosphoenolpyruvate. ATP + Pyruvate + H2O <=> AMP + Phosphoenolpyruvate + Orthophosphate (R00199, EC 2.7.9.2). Catalysed by pyruvate, water dikinase: SY84_13310.
  Acetate => Acetyl-CoA. ATP + Acetate + CoA <=> AMP + Diphosphate + Acetyl-CoA (R00235, EC 6.2.1.1). Catalysed by acetyl-CoA synthetase: SY84_06005, SY84_06115, SY84_08235.
  Acetaldehyde <=> Acetate. Acetaldehyde + NAD+ + H2O <=> Acetate + NADH + H+ (R00710, EC 1.2.1.3). Catalysed by aldehyde dehydrogenase (NAD+): SY84_10620.
  (S)-Lactate <=> Pyruvate. (S)-Lactate + NAD+ <=> Pyruvate + NADH + H+ (R00703, EC 1.1.1.27). Catalysed by L-lactate dehydrogenase: SY84_07290.
  D-Glucose 1-phosphate <=> alpha-D-Glucose 6-phosphate (R00959, EC 5.4.2.2). Catalysed by phosphoglucomutase: SY84_11880.

Modules complete in this genome
  Glycolysis, core module involving three-carbon compounds (M00002)
  Gluconeogenesis, oxaloacetate => fructose-6P (M00003)
  Glycolysis (Embden-Meyerhof pathway), glucose => pyruvate (M00001)
  Pyruvate oxidation, pyruvate => acetyl-CoA (M00307)
